A KEGG organism pathway
Organism: Methanocaldococcus infernus (Prokaryotes > Archaea > Methanobacteriota > Methanocaldococcus)
Projected from a reference pathway through KEGG orthologs, so not all of it need apply to this organism.

[Interactions and regulation (reference wiring, genes placed by orthology)]
  Key: -> activation, -| inhibition, => induced expression, =| repressed expression, --- binding, -+- dissociation, ..> indirect effect, -/- lost interaction, ... state change.
  the complex of Metin_0774 [cheA] + Metin_0106 [mcp] group (Metin_0106 [mcp], Metin_0230 [mcp], Metin_0465 [mcp], Metin_0810 [mcp], Metin_1361 [mcp]) + Metin_0772 [cheW] -> Metin_0247 [cheY]; Metin_0773 [cheB] (phosphorylation)
  Metin_0773 [cheB] -| Metin_0106 [mcp] group (demethylation)
  Metin_0531 [cheR] -> Metin_0106 [mcp] group (methylation)

[Genes]
  Metin_0522: Alkaline phosphatase [K01077; EC 3.1.3.1]
  Metin_1422: phosphate ABC transporter, periplasmic phosphate-binding protein [K02040]
  Metin_0519: triphosphoribosyl-dephospho-CoA protein [K05966; EC 2.4.2.52]
  Metin_0139: nitrogen regulatory protein P-II [K04751]
  Metin_0955: nitrogen regulatory protein P-II [K04751]
  Metin_0437: glutamine synthetase, type I [K01915; EC 6.3.1.2]
  Metin_0059: Propanoyl-CoA C-acyltransferase [K00626; EC 2.3.1.9]
  Metin_0531: MCP methyltransferase, CheR-type [K00575; EC 2.1.1.80]
  Metin_0106: methyl-accepting chemotaxis sensory transducer [K03406]
  Metin_0230: methyl-accepting chemotaxis sensory transducer [K03406]
  Metin_0465: methyl-accepting chemotaxis sensory transducer [K03406]
  Metin_0810: methyl-accepting chemotaxis sensory transducer [K03406]
  Metin_1361: methyl-accepting chemotaxis sensory transducer [K03406]
  Metin_0772: CheW protein [K03408]
  Metin_0774: CheA signal transduction histidine kinase [K03407; EC 2.7.13.3]
  Metin_0247: response regulator receiver protein [K03413]
  Metin_0773: response regulator receiver modulated CheB methylesterase [K03412; EC 3.1.1.61, 3.5.1.44]
  Metin_1206: UDP-N-acetylglucosamine 2-epimerase [K01791; EC 5.1.3.14]
  Metin_0591: nucleotide sugar dehydrogenase [K02472; EC 1.1.1.336]

This pathway is Two-component system - Methanocaldococcus infernus.
KEGG pathway mif02020
Class: Environmental Information Processing > Signal transduction
